UMP biosynthesis via de novo pathway in Flavivirga rizhaonensis

Class: Pyrimidine metabolism. Proteins placed by automatic annotation (unreviewed entries).

Sub-pathway: (S)-dihydroorotate from bicarbonate
Step 1 of 3: carbamoyl-phosphate synthase (glutamine-hydrolyzing) (EC 6.3.5.5); glutaminase (EC 3.5.1.2). Genes: carA (EM932_12950, A0A4V3P4N1)
  hydrogencarbonate + L-glutamine + 2 ATP + H2O = carbamoyl phosphate + L-glutamate + 2 ADP + phosphate + 2 H(+) [RHEA:18633]
  L-glutamine + H2O = L-glutamate + NH4(+) [RHEA:15889]
Step 2 of 3: aspartate carbamoyltransferase (EC 2.1.3.2). Genes: pyrB (EM932_16890, A0A4S1DT26)
  carbamoyl phosphate + L-aspartate = N-carbamoyl-L-aspartate + phosphate + H(+) [RHEA:20013]

Sub-pathway: orotate from (S)-dihydroorotate (quinone route)
Step 1 of 1: dihydroorotate dehydrogenase (quinone) (EC 1.3.5.2). Genes: pyrD (EM932_00010, A0A4S1E3F0)
  (S)-dihydroorotate + a quinone = orotate + a quinol [RHEA:30187]

Sub-pathway: UMP from orotate
Step 1 of 2: orotate phosphoribosyltransferase (EC 2.4.2.10). Genes: pyrE (EM932_16385, A0A4S1DT76)
  orotidine 5'-phosphate + diphosphate = orotate + 5-phospho-alpha-D-ribose 1-diphosphate [RHEA:10380]
Step 2 of 2: orotidine-5'-phosphate decarboxylase (EC 4.1.1.23). Genes: pyrF (EM932_08675, A0A4S1DZK4)
  orotidine 5'-phosphate + H(+) = UMP + CO2 [RHEA:11596]
